Integrated stress response (ISR) signaling pathway - Wenyingzhuangia fucanilytica
KEGG pathway wfu04156
Organism: Wenyingzhuangia fucanilytica (Prokaryotes > Bacteria > Bacteroidota > Wenyingzhuangia)
Derived from the reference map by orthology, which does not show that the pathway is active here.
Class: Cellular Processes > Cell growth and death

Genes
AXE80_01235: molecular chaperone HtpG [K04079]
AXE80_04915: tRNA-Met [K14230]
AXE80_10355: tRNA-Met [K14230]
AXE80_10445: tRNA-Met [K14230]
AXE80_11745: tRNA-Met [K14230]
AXE80_09150: molecular chaperone DnaK [K04043]
groEL (AXE80_12570): molecular chaperone GroEL [K04077; EC 5.6.1.7]
